# Carbon fixation in photosynthetic organisms - Aeromonas encheleia
KEGG pathway ael00710
Organism: Aeromonas encheleia (Prokaryotes > Bacteria > other Gammaproteobacteria > Aeromonas)
Projected from a reference pathway through KEGG orthologs, so not all of it need apply to this organism.
Class: Metabolism > Energy metabolism

[CAM (Crassulacean acid metabolism), dark (module M00168, complete in this genome)]
Step 1: Phosphoenolpyruvate + CO2 => Oxaloacetate. Orthophosphate + Oxaloacetate <=> H2O + Phosphoenolpyruvate + CO2 (R00345, EC 4.1.1.31). Catalysed by phosphoenolpyruvate carboxylase: ppc (NCTC12917_03636).
Step 2: Oxaloacetate => (S)-Malate. (S)-Malate + NAD+ <=> Oxaloacetate + NADH + H+ (R00342, EC 1.1.1.37). Catalysed by malate dehydrogenase: mdh_1 (NCTC12917_00598).

[Reductive pentose phosphate cycle (Calvin cycle) (module M00165, partly present)]
Step 1: CO2 + D-Ribulose 1,5-bisphosphate => 3-Phospho-D-glycerate. Reaction R00024. No gene is listed for this step.
Step 2: 3-Phospho-D-glycerate => 3-Phospho-D-glyceroyl phosphate. ATP + 3-Phospho-D-glycerate <=> ADP + 3-Phospho-D-glyceroyl phosphate (R01512, EC 2.7.2.3). Catalysed by phosphoglycerate kinase: pgk (NCTC12917_03605).
Step 3: 3-Phospho-D-glyceroyl phosphate => D-Glyceraldehyde 3-phosphate. D-Glyceraldehyde 3-phosphate + Orthophosphate + NAD+ <=> 3-Phospho-D-glyceroyl phosphate + NADH + H+ (R01061, EC 1.2.1.12). Catalysed by glyceraldehyde 3-phosphate dehydrogenase (phosphorylating): gap-2 (NCTC12917_00743), gapA (NCTC12917_00971).
Step 4: D-Glyceraldehyde 3-phosphate <=> Glycerone phosphate (R01015, EC 5.3.1.1). Catalysed by triosephosphate isomerase (TIM): tpiA-2 (NCTC12917_01023), tpiA (NCTC12917_02230).
Step 5: D-Glyceraldehyde 3-phosphate + Glycerone phosphate => D-Fructose 1,6-bisphosphate. Reaction R01068. No gene is listed for this step.
Step 6: D-Fructose 1,6-bisphosphate => D-Fructose 6-phosphate. D-Fructose 1,6-bisphosphate + H2O <=> D-Fructose 6-phosphate + Orthophosphate (R00762, EC 3.1.3.11). Catalysed by fructose-1,6-bisphosphatase II: glpX (NCTC12917_00376); fructose-1,6-bisphosphatase I: fbp (NCTC12917_01891).
Step 7: D-Fructose 6-phosphate + D-Glyceraldehyde 3-phosphate <=> D-Erythrose 4-phosphate + D-Xylulose 5-phosphate (R01067, EC 2.2.1.1). Catalysed by transketolase: tkt (NCTC12917_01190).
Step 8: D-Erythrose 4-phosphate + Glycerone phosphate => Sedoheptulose 1,7-bisphosphate. Reaction R01829. No gene is listed for this step.
Step 9: From the product of step 7: D-Erythrose 4-phosphate + D-Fructose 6-phosphate => Sedoheptulose 7-phosphate + D-Glyceraldehyde 3-phosphate. Sedoheptulose 7-phosphate + D-Glyceraldehyde 3-phosphate <=> D-Erythrose 4-phosphate + D-Fructose 6-phosphate (R08575, EC 2.2.1.2). Catalysed by transaldolase: tal (NCTC12917_01178).
Step 10: From the product of step 8: Sedoheptulose 1,7-bisphosphate => Sedoheptulose 7-phosphate. Reaction R01845. No gene is listed for this step.
Step 11: Sedoheptulose 7-phosphate + D-Glyceraldehyde 3-phosphate <=> D-Ribose 5-phosphate + D-Xylulose 5-phosphate (R01641, EC 2.2.1.1). Catalysed by transketolase: tkt.
Step 12: D-Ribose 5-phosphate <=> D-Ribulose 5-phosphate (R01056, EC 5.3.1.6). Catalysed by ribose 5-phosphate isomerase A: rpiA (NCTC12917_02561).
Step 13: From the product of step 11: D-Xylulose 5-phosphate => D-Ribulose 5-phosphate. D-Ribulose 5-phosphate <=> D-Xylulose 5-phosphate (R01529, EC 5.1.3.1). Catalysed by ribulose-phosphate 3-epimerase: rpe (NCTC12917_01134).
Step 14: D-Ribulose 5-phosphate => D-Ribulose 1,5-bisphosphate. ATP + D-Ribulose 5-phosphate <=> ADP + D-Ribulose 1,5-bisphosphate (R01523, EC 2.7.1.19). Catalysed by phosphoribulokinase: cfxP (NCTC12917_03380).

[Further reactions]
* Oxaloacetate => Phosphoenolpyruvate. ATP + Oxaloacetate <=> ADP + Phosphoenolpyruvate + CO2 (R00341, EC 4.1.1.49). Catalysed by phosphoenolpyruvate carboxykinase (ATP): pckA (NCTC12917_03673).
* (S)-Malate <=> Pyruvate + CO2. (S)-Malate + NADP+ <=> Pyruvate + CO2 + NADPH + H+ (R00216, EC 1.1.1.40). Catalysed by malate dehydrogenase (oxaloacetate-decarboxylating)(NADP+): maeB (NCTC12917_00118).

[Modules complete in this genome]
* CAM (Crassulacean acid metabolism), dark (M00168)
